Protein lipoylation via endogenous pathway in Fermentimonas caenicola

Class: Protein modification. Proteins placed by automatic annotation (unreviewed entries).

Sub-pathway: protein N(6)-(lipoyl)lysine from octanoyl-[acyl-carrier-protein]
Step 1 of 2: lipoyl(octanoyl) transferase (EC 2.3.1.181). Genes: lipB (ING2E5B_2050, A0A098C1L8)
  octanoyl-[ACP] + L-lysyl-[protein] = N(6)-octanoyl-L-lysyl-[protein] + holo-[ACP] + H(+) [RHEA:17665]
Step 2 of 2: lipoyl synthase (EC 2.8.1.8). Genes: lipA (ING2E5B_2051, A0A098C1J6)
  [[Fe-S] cluster scaffold protein carrying a second [4Fe-4S](2+) cluster] + N(6)-octanoyl-L-lysyl-[protein] + 2 oxidized [2Fe-2S]-[ferredoxin] + 2 S-adenosyl-L-methionine + 4 H(+) = [[Fe-S] cluster scaffold protein] + N(6)-[(R)-dihydrolipoyl]-L-lysyl-[protein] + 4 Fe(3+) + 2 hydrogen sulfide + 2 5'-deoxyadenosine + 2 L-methionine + 2 reduced [2Fe-2S]-[ferredoxin] [RHEA:16585]
